# Dlx2
Organism: Mus musculus (translated from human by orthology)
Evidence: text mining, prediction, high-throughput screens or automatic expansion of pathway diagrams; not curated as such by hand
Identifier: P40764
Protein name: Homeobox protein DLX-2

Text-mined or predicted regulation:
- Transcription factors without a cited paper, each regulates transcription of Dlx2: Ctbp2, Nfyb, Rad21, Suz12, Tcf12, Usf1 [ENCODE-proximal]; Ctcf, E2f4, Egr1, Ets1, Fos, Foxp1, Hnf4a, Mitf, Prdm14, Stat1, Tfap2c [PAZAR, DoRothEA confidence D]; Mbd1, Relb, Usf2 [ReMap, DoRothEA confidence D]